# RNA processing > organelle machinery > ribonuclease activities > exoribonuclease (RNase R)

Organism: Solanum tuberosum
Source: MapMan bin assignment (PLAZA 5.0)

Genes assigned to this bin (1):
- LOC102601885 (ribonuclease II, chloroplastic/mitochondrial)

Identifier: 16.11.1.2
Parent bin: RNA processing > organelle machinery > ribonuclease activities
